# Cell wall organisation > lignin > monolignol biosynthesis > Cyt-P450 hydroxylase scaffold protein (MSBP)

Organism: Glycine max
Source: MapMan bin assignment (MapMan store resource 533)

Genes assigned to this bin (13):
- glyma.01g112100
- glyma.04g126300
- glyma.10g005900
- glyma.12g130800
- LOC100779765 (probable steroid-binding protein 3)
- LOC100780914 (membrane steroid-binding protein 1)
- LOC100783842 (membrane steroid-binding protein 2)
- LOC100786670 (membrane-associated progesterone-binding protein 4)
- LOC100788825 (membrane steroid-binding protein 1)
- LOC100789028 (membrane-associated progesterone-binding protein 4)
- LOC100791779 (membrane steroid-binding protein 1)
- LOC100807452 (membrane steroid-binding protein 1)
- LOC100813061 (probable steroid-binding protein 3)

Identifier: 21.6.1.9
Parent bin: Cell wall organisation > lignin > monolignol biosynthesis
